Organism: Schrenkiella parvula
Source: MapMan bin assignment (PLAZA 5.0)

Genes assigned to this bin (1):
- Sp4g13740

MapMan bin: Protein homeostasis > autophagy > phagophore expansion > membrane shuttling > ATG9-2-18 membrane-recruiting complex > component ATG9
Identifier: 19.3.3.5.1.1
Parent bin: Protein homeostasis > autophagy > phagophore expansion > membrane shuttling > ATG9-2-18 membrane-recruiting complex
